A KEGG organism pathway
Organism: Ectopseudomonas hydrolytica (Prokaryotes > Bacteria > other Gammaproteobacteria > Ectopseudomonas)
Projected from a reference pathway through KEGG orthologs, so not all of it need apply to this organism.
Only part of this genome's gene assignments is listed here.

Reaction sequence 1 (genes listed for only part of it):
(1) Pyruvate => (S)-2-Acetolactate. (S)-2-Acetolactate + CO2 <=> 2 Pyruvate (R00226, EC 2.2.1.6). Catalysed by acetolactate synthase I/II/III large subunit: NLY38_05090; acetolactate synthase I/III small subunit: ilvN (NLY38_05095).
(2) (S)-2-Acetolactate <=> 3-Hydroxy-3-methyl-2-oxobutanoic acid (R05071, EC 1.1.1.86). Catalysed by ketol-acid reductoisomerase: ilvC (NLY38_05105).
(3) 3-Hydroxy-3-methyl-2-oxobutanoic acid <=> (R)-2,3-Dihydroxy-3-methylbutanoate. (R)-2,3-Dihydroxy-3-methylbutanoate + NADP+ <=> 3-Hydroxy-3-methyl-2-oxobutanoic acid + NADPH + H+ (R04440, EC 1.1.1.86). Catalysed by ketol-acid reductoisomerase: ilvC.
  Alternative to steps 2-3: (S)-2-Acetolactate => (R)-2,3-Dihydroxy-3-methylbutanoate. (R)-2,3-Dihydroxy-3-methylbutanoate + NADP+ <=> (S)-2-Acetolactate + NADPH + H+ (R04439, EC 1.1.1.86). Catalysed by ketol-acid reductoisomerase: ilvC.
(4) (R)-2,3-Dihydroxy-3-methylbutanoate => 3-Methyl-2-oxobutanoic acid. (R)-2,3-Dihydroxy-3-methylbutanoate <=> 3-Methyl-2-oxobutanoic acid + H2O (R04441, EC 4.2.1.9). Catalysed by dihydroxy-acid dehydratase: ilvD (NLY38_23235).
(5) 3-Methyl-2-oxobutanoic acid => L-Valine. Reaction R01214.
(6) New starting compound: 2-Oxobutanoate => (S)-2-Aceto-2-hydroxybutanoate. Pyruvate + 2-Oxobutanoate <=> (S)-2-Aceto-2-hydroxybutanoate + CO2 (R08648, EC 2.2.1.6). Catalysed by acetolactate synthase I/II/III large subunit: NLY38_05090; acetolactate synthase I/III small subunit: ilvN.
(7) (S)-2-Aceto-2-hydroxybutanoate <=> (R)-3-Hydroxy-3-methyl-2-oxopentanoate (R05069, EC 1.1.1.86). Catalysed by ketol-acid reductoisomerase: ilvC.
(8) (R)-3-Hydroxy-3-methyl-2-oxopentanoate <=> (R)-2,3-Dihydroxy-3-methylpentanoate. (R)-2,3-Dihydroxy-3-methylpentanoate + NADP+ <=> (R)-3-Hydroxy-3-methyl-2-oxopentanoate + NADPH + H+ (R05068, EC 1.1.1.86). Catalysed by ketol-acid reductoisomerase: ilvC.
(9) (R)-2,3-Dihydroxy-3-methylpentanoate => (S)-3-Methyl-2-oxopentanoic acid. (R)-2,3-Dihydroxy-3-methylpentanoate <=> (S)-3-Methyl-2-oxopentanoic acid + H2O (R05070, EC 4.2.1.9). Catalysed by dihydroxy-acid dehydratase: ilvD.
(10) (S)-3-Methyl-2-oxopentanoic acid => L-Isoleucine. Reaction R02199.

Reaction sequence 2 (genes listed for only part of it):
(1) 3-Methyl-2-oxobutanoic acid + Acetyl-CoA => alpha-Isopropylmalate. Reaction R01213.
(2) alpha-Isopropylmalate <=> (2R,3S)-3-Isopropylmalate. alpha-Isopropylmalate <=> 2-Isopropylmaleate + H2O (R03968, EC 4.2.1.33). Catalysed by 3-isopropylmalate/(R)-2-methylmalate dehydratase large subunit: leuC (NLY38_09385); 3-isopropylmalate/(R)-2-methylmalate dehydratase small subunit: leuD (NLY38_09390). Then: (2R,3S)-3-Isopropylmalate <=> 2-Isopropylmaleate + H2O (R04001, EC 4.2.1.33). Catalysed by 3-isopropylmalate/(R)-2-methylmalate dehydratase large subunit: leuC; 3-isopropylmalate/(R)-2-methylmalate dehydratase small subunit: leuD.
(3) (2R,3S)-3-Isopropylmalate => 4-Methyl-2-oxopentanoate. (2R,3S)-3-Isopropylmalate + NAD+ <=> (2S)-2-Isopropyl-3-oxosuccinate + NADH + H+ (R04426, EC 1.1.1.85). Catalysed by 3-isopropylmalate dehydrogenase: leuB (NLY38_09395). Then: 4-Methyl-2-oxopentanoate + CO2 <=> (2S)-2-Isopropyl-3-oxosuccinate (R01652). Non-enzymatic.

Reaction sequence 3 (genes listed for only part of it):
(1) Pyruvate => (R)-2-Methylmalate. Reaction R07399.
(2) (R)-2-Methylmalate => 2-Methylmaleate. (R)-2-Methylmalate <=> 2-Methylmaleate + H2O (R03896, EC 4.2.1.35). Catalysed by 3-isopropylmalate/(R)-2-methylmalate dehydratase large subunit: leuC; 3-isopropylmalate/(R)-2-methylmalate dehydratase small subunit: leuD.
(3) 2-Methylmaleate => D-erythro-3-Methylmalate. 2-Methylmaleate + H2O <=> D-erythro-3-Methylmalate (R03898, EC 4.2.1.35). Catalysed by 3-isopropylmalate/(R)-2-methylmalate dehydratase large subunit: leuC; 3-isopropylmalate/(R)-2-methylmalate dehydratase small subunit: leuD.
(4) D-erythro-3-Methylmalate => 2-Oxobutanoate. 2-Oxobutanoate + CO2 + NADH + H+ <=> D-erythro-3-Methylmalate + NAD+ (R00994, EC 1.1.1.85). Catalysed by 3-isopropylmalate dehydrogenase: leuB.

Further reactions:
  3-Methyl-2-oxobutanoic acid <=> L-Valine. L-Valine + Pyruvate <=> 3-Methyl-2-oxobutanoic acid + L-Alanine (R01215, EC 2.6.1.66). Catalysed by alanine-synthesizing transaminase: NLY38_10385.
  3-Methyl-2-oxobutanoic acid => L-Valine. L-Valine + H2O + NAD+ <=> 3-Methyl-2-oxobutanoic acid + Ammonia + NADH + H+ (R01434, EC 1.4.1.9). Catalysed by leucine dehydrogenase: NLY38_08550.
  (S)-3-Methyl-2-oxopentanoic acid => L-Isoleucine. L-Isoleucine + NAD+ + H2O <=> (S)-3-Methyl-2-oxopentanoic acid + Ammonia + NADH + H+ (R02196, EC 1.4.1.9). Catalysed by leucine dehydrogenase: NLY38_08550.
  L-Leucine <=> 4-Methyl-2-oxopentanoate. L-Leucine + H2O + NAD+ <=> 4-Methyl-2-oxopentanoate + Ammonia + NADH + H+ (R01088, EC 1.4.1.9). Catalysed by leucine dehydrogenase: NLY38_08550.

Name of this pathway: Valine, leucine and isoleucine biosynthesis - Ectopseudomonas hydrolytica
KEGG pathway phf00290
Class: Metabolism > Amino acid metabolism

Modules complete in this genome:
  Valine/isoleucine biosynthesis, pyruvate => valine / 2-oxobutanoate => isoleucine (M00019)
  Isoleucine biosynthesis, threonine => 2-oxobutanoate => isoleucine (M00570)
  Leucine biosynthesis, 2-oxoisovalerate => 2-oxoisocaproate (M00432)
